Organism: Homo sapiens
Evidence: text mining, prediction, high-throughput screens or automatic expansion of pathway diagrams; not curated as such by hand

Text-mined or predicted regulation:
Transcription factors without a cited paper, each regulates transcription of [this gene product]: FOXA1, PRDM14 [PAZAR, DoRothEA confidence D]; FOXJ2 [JASPAR, ReMap, DoRothEA confidence C]

Target: FAM81B
Identifier: Q96LP2
Protein name: Protein FAM81B